A KEGG organism pathway
Organism: Ailuropoda melanoleuca (giant panda) (Eukaryotes > Animals > Mammals > Carnivora)
Projected from a reference pathway through KEGG orthologs, so not all of it need apply to this organism.

[Interactions and regulation (reference wiring, genes placed by orthology)]
Key: -> activation, -| inhibition, => induced expression, =| repressed expression, --- binding, -+- dissociation, ..> indirect effect, -/- lost interaction, ... state change.
L-Noradrenaline -> ADRB1/ADRB2/ADRB3; ADRA1A group (ADRA1A, ADRA1B, ADRA1D, 117801375 [ADRA1B])
ADRB1/ADRB2/ADRB3 -> 100469231 [GNAS]/100473680 [GNAS]
100469231 [GNAS]/100473680 [GNAS] -> ADCY1 group (ADCY1, ADCY2, ADCY3, ADCY4, ADCY5, ADCY6, ADCY7, ADCY8, ADCY9)
ADCY1 group -> 3',5'-Cyclic AMP
3',5'-Cyclic AMP -> PRKX/PRKACA/PRKACB
PRKX/PRKACA/PRKACB ..> VAMP2
ADRA1A group -> GNAQ
GNAQ -> PLCB3 group (PLCB3, PLCB2, PLCB4, PLCB1)
PLCB3 group -> Diacylglycerol; D-myo-Inositol 1,4,5-trisphosphate
Diacylglycerol -> PRKCA/PRKCB/PRKCG
D-myo-Inositol 1,4,5-trisphosphate -> ITPR1/ITPR2/ITPR3
Acetylcholine -> CHRM3/100471500 [CHRM3]
CHRM3/100471500 [CHRM3] -> GNAQ
Calcium cation -> CALM2 group (CALM2, CALM3, CALML6, CALML4, CALM1, 100484519 [CALM], 100484770 [CALM], 117799706 [CALM])
Calcium cation ..> KCNN4; KCNMA1; BEST2; AQP5
CALM2 group -> NOS1
NOS1 -> Nitric oxide
Nitric oxide -> GUCY1A2 group (GUCY1A2, GUCY1A1, GUCY1B1, 100468070 [GUCY1B])
GUCY1A2 group -> 3',5'-Cyclic GMP
3',5'-Cyclic GMP -> PRKG2/PRKG1
PRKG2/PRKG1 -> BST1/CD38
BST1/CD38 -> Cyclic ADP-ribose
Cyclic ADP-ribose -> RYR3
AQP5 ... AQP5

[Genes]
100465041: alpha-amylase 2B-like [K01176; EC 3.2.1.1]
BST1 (100463977): ADP-ribosyl cyclase 2-like [K01242, K18152; EC 3.2.2.6, 2.4.99.20, 3.2.2.6, 2.4.99.20]
CD38 (100481326): ADP-ribosyl cyclase 1-like [K01242; EC 3.2.2.6, 2.4.99.20]
FXYD2 (100469796): sodium/potassium-transporting ATPase subunit gamma-like [K01538]
ATP1A3 (100477585): ATPase, Na+/K+ transporting, alpha 3 polypeptide [K01539; EC 7.2.2.13]
ATP1A1 (100477989): sodium/potassium-transporting ATPase subunit alpha-1-like [K01539; EC 7.2.2.13]
100480641: sodium/potassium-transporting ATPase subunit alpha-2-like [K01539; EC 7.2.2.13]
ATP1A4 (100480890): ATPase, Na+/K+ transporting, alpha 4 polypeptide [K01539; EC 7.2.2.13]
ATP1B2 (100468266): sodium/potassium-transporting ATPase subunit beta-2-like [K01540]
ATP1B1 (100469080): sodium/potassium-transporting ATPase subunit beta-1-like [K01540]
ATP1B4 (100481012): protein ATP1B4-like [K01540]
ATP1B3 (100484596): sodium/potassium-transporting ATPase subunit beta-3-like [K01540]
CALM2 (100470909): calmodulin-like [K02183]
CALM3 (100472122): calmodulin-like [K02183]
CALML6 (100478600): calmodulin-like protein 6-like [K02183]
CALML4 (100478732): LOW QUALITY PROTEIN: calmodulin-like protein 4 [K02183]
CALM1 (100481177): calmodulin-like [K02183]
100484519: calmodulin-like [K02183]
100484770: calmodulin-like protein 3-like [K02183]
117799706: calmodulin-alpha-like [K02183]
PRKCA (100477326): protein kinase C alpha type-like [K02677; EC 2.7.11.13]
PRKCB (100478007): protein kinase C beta type-like [K02677, K19662; EC 2.7.11.13, 2.7.11.13]
PRKCG (100484719): protein kinase C gamma type-like [K02677, K19663; EC 2.7.11.13, 2.7.11.13]
100471500: muscarinic acetylcholine receptor M3-like [K04131]
CHRM3 (109488507): muscarinic acetylcholine receptor M3 isoform X1 [K04131]
ADRA1A (100479899): alpha-1A adrenergic receptor-like [K04135]
ADRA1B (100482658): adrenoceptor alpha 1B [K04136]
117801375: alpha-1B adrenergic receptor-like [K04136]
ADRA1D (100474572): alpha-1D adrenergic receptor-like [K04137]
ADRB1 (100471252): LOW QUALITY PROTEIN: beta-1 adrenergic receptor [K04141]
ADRB2 (100474451): beta-2 adrenergic receptor-like [K04142]
ADRB3 (100469495): beta-3 adrenergic receptor-like [K04143]
PRKX (100467490): serine/threonine-protein kinase PRKX-like [K04345; EC 2.7.11.11]
PRKACA (100468252): cAMP-dependent protein kinase catalytic subunit alpha-like [K04345; EC 2.7.11.11]
PRKACB (100469628): cAMP-dependent protein kinase catalytic subunit beta-like [K04345; EC 2.7.11.11]
100469231: neuroendocrine secretory protein 55 [K04632]
100473680: guanine nucleotide-binding protein G(s) subunit alpha isoforms XLas-like [K04632]
GNAQ (100464853): guanine nucleotide-binding protein G(q) subunit alpha-like [K04634]
KCNMA1 (100473263): calcium-activated potassium channel subunit alpha-1-like [K04936]
KCNN4 (100468357): potassium intermediate/small conductance calcium-activated channel, subfamily N, member 4 [K04945]
ITPR1 (100467161): inositol 1 [K04958]
ITPR2 (100477888): inositol 1,4,5-trisphosphate receptor, type 2 [K04959]
ITPR3 (100471747): inositol 1 [K04960]
RYR3 (100481196): ryanodine receptor 3 [K04963]
TRPV6 (100472528): LOW QUALITY PROTEIN: transient receptor potential cation channel subfamily V member 6 [K04975]
SLC9A1 (100478707): solute carrier family 9, subfamily A (NHE1, cation proton antiporter 1), member 1 [K05742]
ATP2B1 (100465354): plasma membrane calcium-transporting ATPase 1-like [K05850; EC 7.2.2.10]
ATP2B2 (100472949): plasma membrane calcium-transporting ATPase 2-like [K05850; EC 7.2.2.10]
ATP2B3 (100476768): plasma membrane calcium-transporting ATPase 3-like [K05850; EC 7.2.2.10]
ATP2B4 (100484762): plasma membrane calcium-transporting ATPase 4-like [K05850; EC 7.2.2.10]
PLCB3 (100465232): phospholipase C, beta 3 (phosphatidylinositol-specific) [K05858; EC 3.1.4.11]
PLCB2 (100474779): phospholipase C, beta 2 [K05858; EC 3.1.4.11]
PLCB4 (100480603): phospholipase C, beta 4 [K05858; EC 3.1.4.11]
PLCB1 (100481755): phospholipase C, beta 1 (phosphoinositide-specific) [K05858; EC 3.1.4.11]
PRKG2 (100467892): protein kinase, cGMP-dependent, type II [K07376, K19477; EC 2.7.11.12, 2.7.11.12]
PRKG1 (100481505): cGMP-dependent protein kinase 1 isoform X1 [K07376; EC 2.7.11.12]
ADCY1 (100472777): adenylate cyclase type 1-like [K08041; EC 4.6.1.1]
ADCY2 (100473195): adenylate cyclase 2 (brain) [K08042; EC 4.6.1.1]
ADCY3 (100471164): adenylate cyclase 8 (brain) [K08043; EC 4.6.1.1]
ADCY4 (100471940): adenylate cyclase 4 [K08044; EC 4.6.1.1]
ADCY5 (100482519): adenylate cyclase 5 [K08045; EC 4.6.1.1]
ADCY6 (100476922): adenylate cyclase type 6 isoform X2 [K08046; EC 4.6.1.1]
ADCY7 (100466965): adenylate cyclase type 7-like [K08047; EC 4.6.1.1]
ADCY8 (100474121): adenylate cyclase 8 (brain) [K08048; EC 4.6.1.1]
ADCY9 (100476495): adenylate cyclase 9 [K08049; EC 4.6.1.1]
AQP5 (100468850): aquaporin-5 [K09867]
SLC12A2 (100464321): solute carrier family 12 member 2 [K10951]
GUCY1A2 (100464538): guanylate cyclase 1, soluble, alpha 2 [K12318; EC 4.6.1.2]
GUCY1A1 (100483617): guanylate cyclase soluble subunit alpha-3-like [K12318; EC 4.6.1.2]
GUCY1A2 (105234638): guanylate cyclase soluble subunit alpha-2 [K12318; EC 4.6.1.2]
100468070: guanylate cyclase soluble subunit beta-2-like [K12319; EC 4.6.1.2]
GUCY1B1 (100481364): guanylate cyclase soluble subunit beta-1-like [K12319; EC 4.6.1.2]
LPO (100470982): lactoperoxidase [K12550; EC 1.11.1.7]
NOS1 (100468087): nitric oxide synthase 1 (neuronal) [K13240; EC 1.14.13.39]
VAMP2 (100479348): vesicle-associated membrane protein 2-like [K13504]
SLC4A2 (100483077): anion exchange protein 2 [K13855]
BEST2 (100471690): bestrophin-2 [K13879]
100468639: cystatin-C isoform X1 [K13899]
MUC5B (100484941): mucin-5 [K13908]
MUC5AC (105238027): mucin-5 [K13908]
MUC7 (105237759): mucin-7 [K13909]
100476614: deleted in malignant brain tumors 1 protein [K13912]
DMBT1 (105234957): deleted in malignant brain tumors 1 protein [K13912]
100478101: lysozyme C, milk isozyme [K13915; EC 3.2.1.17]
LYZ (100482516): lysozyme C [K13915; EC 3.2.1.17]
CAMP (100476997): cathelicidin antimicrobial peptide [K13916]

Name of this pathway: Salivary secretion - Ailuropoda melanoleuca (giant panda)
KEGG pathway aml04970
Class: Organismal Systems > Digestive system
